MapMan bin: Protein biosynthesis > organelle machinery > plastidial ribosome biogenesis > plastidial ribosome-associated proteins > ribosome biogenesis factor (CRASS)
Species: Lotus japonicus
Database: MapMan bin assignment (MapMan store resource 543)
Identifier: 17.6.2.4.3
Parent bin: Protein biosynthesis > organelle machinery > plastidial ribosome biogenesis > plastidial ribosome-associated proteins

Genes assigned to this bin (1):
- lotjagi2g1v0250500
